CDP-diacylglycerol biosynthesis in Pseudoxanthomonas broegbernensis

Class: Phospholipid metabolism. Proteins placed by automatic annotation (unreviewed entries).

Sub-pathway: CDP-diacylglycerol from sn-glycerol 3-phosphate
Step 1 of 3: glycerol-3-phosphate 1-O-acyltransferase (EC 2.3.1.15). Genes: plsB (B1992_14670, A0A7V8GJX4)
  sn-glycerol 3-phosphate + an acyl-CoA = a 1-acyl-sn-glycero-3-phosphate + CoA [RHEA:15325]
Step 3 of 3: phosphatidate cytidylyltransferase (EC 2.7.7.41). Genes: B1992_08695 (A0A7V8GMB4)
  a 1,2-diacyl-sn-glycero-3-phosphate + CTP + H(+) = a CDP-1,2-diacyl-sn-glycerol + diphosphate [RHEA:16229]
